Lipoic acid metabolism - Fidelibacter multiformis
KEGG pathway fml00785
Organism: Fidelibacter multiformis (Prokaryotes > Bacteria > Fidelibacterota > Fidelibacter)
Projected from a reference pathway through KEGG orthologs, so not all of it need apply to this organism.
Only part of this genome's gene assignments is listed here.
Class: Metabolism > Metabolism of cofactors and vitamins

Pyruvate oxidation, pyruvate => acetyl-CoA (module M00307, complete in this genome)
1. Pyruvate + Thiamin diphosphate => 2-(alpha-Hydroxyethyl)thiamine diphosphate. Pyruvate + Thiamin diphosphate <=> 2-(alpha-Hydroxyethyl)thiamine diphosphate + CO2 (R00014, EC 1.2.4.1). Catalysed by pyruvate dehydrogenase E1 component subunit alpha: pdhA (FMIA91_11010); pyruvate dehydrogenase E1 component subunit beta: FMIA91_11000.
2. 2-(alpha-Hydroxyethyl)thiamine diphosphate + Enzyme N6-(lipoyl)lysine <=> [Dihydrolipoyllysine-residue acetyltransferase] S-acetyldihydrolipoyllysine + Thiamin diphosphate (R03270, EC 1.2.4.1). Catalysed by pyruvate dehydrogenase E1 component subunit alpha: pdhA; pyruvate dehydrogenase E1 component subunit beta: FMIA91_11000.
3. [Dihydrolipoyllysine-residue acetyltransferase] S-acetyldihydrolipoyllysine => Acetyl-CoA + Enzyme N6-(dihydrolipoyl)lysine. Acetyl-CoA + Enzyme N6-(dihydrolipoyl)lysine <=> CoA + [Dihydrolipoyllysine-residue acetyltransferase] S-acetyldihydrolipoyllysine (R02569, EC 2.3.1.12). Catalysed by pyruvate dehydrogenase E2 component (dihydrolipoyllysine-residue acetyltransferase): FMIA91_10990.
Alternative to steps 1-3: Pyruvate => Acetyl-CoA. Pyruvate + CoA + NAD+ <=> Acetyl-CoA + CO2 + NADH + H+ (R00209, EC 1.2.1.104). Catalysed by pyruvate dehydrogenase E1 component subunit alpha: pdhA; pyruvate dehydrogenase E1 component subunit beta: FMIA91_11000; dihydrolipoyl dehydrogenase: lpdA (FMIA91_10980); pyruvate dehydrogenase E2 component (dihydrolipoyllysine-residue acetyltransferase): FMIA91_10990. Alternatively: 2 Reduced ferredoxin + Acetyl-CoA + CO2 + 2 H+ <=> 2 Oxidized ferredoxin + Pyruvate + CoA (R01196, EC 1.2.7.1). Catalysed by pyruvate-ferredoxin/flavodoxin oxidoreductase: nifJ (FMIA91_10470). Alternatively: Pyruvate + CoA + Oxidized flavodoxin <=> Acetyl-CoA + CO2 + Reduced flavodoxin (R10866, EC 1.2.8.1). Catalysed by pyruvate-ferredoxin/flavodoxin oxidoreductase: nifJ.
4. Enzyme N6-(dihydrolipoyl)lysine <=> Enzyme N6-(lipoyl)lysine. Enzyme N6-(dihydrolipoyl)lysine + NAD+ <=> Enzyme N6-(lipoyl)lysine + NADH + H+ (R07618, EC 1.8.1.4). Catalysed by dihydrolipoyl dehydrogenase: lpdA.

Lipoic acid biosynthesis, plants and bacteria, octanoyl-ACP => dihydrolipoyl-E2/H (module M00881, complete in this genome)
1. Octanoyl-[acp] => [Lipoyl-carrier protein E2]-N6-octanoyl-L-lysine. Octanoyl-[acp] + Lipoyl-carrier protein E2 <=> [Lipoyl-carrier protein E2]-N6-octanoyl-L-lysine + Acyl-carrier protein (R12427, EC 2.3.1.181). Catalysed by lipoyl(octanoyl) transferase: lipB (FMIA91_02430).
2. [Lipoyl-carrier protein E2]-N6-octanoyl-L-lysine => Enzyme N6-(dihydrolipoyl)lysine. [Lipoyl-carrier protein E2]-N6-octanoyl-L-lysine + [Fe-S] cluster scaffold protein carrying a [4Fe-4S]2+ cluster + 2 S-Adenosyl-L-methionine + 2 Reduced [2Fe-2S] ferredoxin + 8 H+ <=> Enzyme N6-(dihydrolipoyl)lysine + [Fe-S] cluster scaffold protein + 2 Hydrogen sulfide + 4 Fe2+ + 2 L-Methionine + 2 5'-Deoxyadenosine + 2 Oxidized [2Fe-2S] ferredoxin (R12423, EC 2.8.1.8). Catalysed by lipoyl synthase: lipA (FMIA91_11950).
3. From the substrate of step 1: Octanoyl-[acp] => [Glycine cleavage system H]-N6-octanoyl-L-lysine. Octanoyl-[acp] + Glycine cleavage system H <=> [Glycine cleavage system H]-N6-octanoyl-L-lysine + Acyl-carrier protein (R12428, EC 2.3.1.181). Catalysed by lipoyl(octanoyl) transferase: lipB.
4. [Glycine cleavage system H]-N6-octanoyl-L-lysine => Dihydrolipoylprotein. [Glycine cleavage system H]-N6-octanoyl-L-lysine + [Fe-S] cluster scaffold protein carrying a [4Fe-4S]2+ cluster + 2 S-Adenosyl-L-methionine + 2 Reduced [2Fe-2S] ferredoxin + 8 H+ <=> Dihydrolipoylprotein + [Fe-S] cluster scaffold protein + 2 Hydrogen sulfide + 4 Fe2+ + 2 L-Methionine + 2 5'-Deoxyadenosine + 2 Oxidized [2Fe-2S] ferredoxin (R12424, EC 2.8.1.8). Catalysed by lipoyl synthase: lipA.

Glycine cleavage system (module M00621, partly present)
1. Glycine + Lipoylprotein <=> [Protein]-S8-aminomethyldihydrolipoyllysine + CO2 (R03425, EC 1.4.4.2). Catalysed by glycine cleavage system P protein (glycine dehydrogenase) subunit 1: gcvPA (FMIA91_20790).
2. [Protein]-S8-aminomethyldihydrolipoyllysine + Tetrahydrofolate <=> Dihydrolipoylprotein + 5,10-Methylenetetrahydrofolate + Ammonia (R04125, EC 2.1.2.10). Catalysed by glycine cleavage system T protein (aminomethyltransferase): gcvT (FMIA91_12410).
3. Dihydrolipoylprotein <=> Lipoylprotein. Dihydrolipoylprotein + NAD+ <=> Lipoylprotein + NADH + H+ (R03815, EC 1.8.1.4). Catalysed by dihydrolipoyl dehydrogenase: lpdA.
4. From the substrate of step 2: Glycine + Tetrahydrofolate => Ammonia + 5,10-Methylenetetrahydrofolate. Glycine + Tetrahydrofolate + NAD+ <=> 5,10-Methylenetetrahydrofolate + Ammonia + CO2 + NADH + H+ (R01221, EC 1.4.1.27). Catalysed by glycine cleavage system P protein (glycine dehydrogenase) subunit 1: gcvPA; dihydrolipoyl dehydrogenase: lpdA; glycine cleavage system T protein (aminomethyltransferase): gcvT; glycine cleavage system H protein: gcvH (FMIA91_20780).

Modules complete in this genome
Pyruvate oxidation, pyruvate => acetyl-CoA (M00307)
Lipoic acid biosynthesis, plants and bacteria, octanoyl-ACP => dihydrolipoyl-E2/H (M00881)
